S-adenosylmethioninamine biosynthesis in Thiomicrospira cyclica ALM1

Class: Amine and polyamine biosynthesis. Proteins placed by automatic annotation (unreviewed entries).

Sub-pathway: S-adenosylmethioninamine from S-adenosyl-L-methionine
Step 1 of 1: adenosylmethionine decarboxylase (EC 4.1.1.50). Genes: speH (Thicy_0105, F6D950)
  S-adenosyl-L-methionine + H(+) = S-adenosyl 3-(methylsulfanyl)propylamine + CO2 [RHEA:15981]
